One subsystem of EMBL GEMs Lactobacillus secaliphilus DSM 17896, a genome-scale metabolic model of Lactobacillus secaliphilus DSM 17896: 66 reactions and 25 genes.
The model file names no subsystems; reactions are grouped by the subsystem or pathway that their identifiers have in BiGG, VMH, KEGG or MetaCyc, so a group may be only a fragment of its pathway.

- 1,2-Diacyl-sn-glycerol (didodecanoyl, n-C12:0) [periplasm] -> 1,2-Diacyl-sn-glycerol (didodecanoyl, n-C12:0) [cytosol]. 1,2 diacylglycerol transport via flipping (periplasm to cytoplasm, n-C12:0), no gene assigned.
- 1,2-Diacyl-sn-glycerol (ditetradecanoyl, n-C14:0) [periplasm] -> 1,2-Diacyl-sn-glycerol (ditetradecanoyl, n-C14:0) [cytosol]. 1,2 diacylglycerol transport via flipping (periplasm to cytoplasm, n-C14:0), no gene assigned.
- 1,2-Diacyl-sn-glycerol (dioctadecanoyl, n-C18:0) [periplasm] -> 1,2-Diacyl-sn-glycerol (dioctadecanoyl, n-C18:0) [cytosol]. 1,2 diacylglycerol transport via flipping (periplasm to cytoplasm, n-C18:0), no gene assigned.
- 1,2-Diacyl-sn-glycerol (dioctadec-11-enoyl, n-C18:1) [periplasm] -> 1,2-Diacyl-sn-glycerol (dioctadec-11-enoyl, n-C18:1) [cytosol]. 1,2 diacylglycerol transport via flipping (periplasm to cytoplasm, n-C18:1), no gene assigned.
- 2-hexadecanoyl-sn-glycerol 3-phosphate [periplasm] -> 2-hexadecanoyl-sn-glycerol 3-phosphate [cytosol]. 2-Acyl-sn-glycero-3-phosphatidate (n-C16:0) transporter via facilitated diffusion (periplasm), no gene assigned.
- 2-Acyl-sn-glycero-3-phosphoethanolamine (n-C12:0) [periplasm] -> 2-Acyl-sn-glycero-3-phosphoethanolamine (n-C12:0) [cytosol]. 2-Acyl-sn-glycero-3-phosphoethanolamine (n-C12:0) transporter via facilitated diffusion (periplasm), no gene assigned.
- 2-Acyl-sn-glycero-3-phosphoethanolamine (n-C14:0) [periplasm] -> 2-Acyl-sn-glycero-3-phosphoethanolamine (n-C14:0) [cytosol]. 2-Acyl-sn-glycero-3-phosphoethanolamine (n-C14:0) transporter via facilitated diffusion (periplasm), no gene assigned.
- 2-Acyl-sn-glycero-3-phosphoethanolamine (n-C14:1) [periplasm] -> 2-Acyl-sn-glycero-3-phosphoethanolamine (n-C14:1) [cytosol]. 2-Acyl-sn-glycero-3-phosphoethanolamine (n-C14:1) transporter via facilitated diffusion (periplasm), no gene assigned.
- 2-Acyl-sn-glycero-3-phosphoethanolamine (n-C16:0) [periplasm] -> 2-Acyl-sn-glycero-3-phosphoethanolamine (n-C16:0) [cytosol]. 2-Acyl-sn-glycero-3-phosphoethanolamine (n-C16:0) transporter via facilitated diffusion (periplasm), no gene assigned.
- 2-Acyl-sn-glycero-3-phosphoethanolamine (n-C18:0) [periplasm] -> 2-Acyl-sn-glycero-3-phosphoethanolamine (n-C18:0) [cytosol]. 2-Acyl-sn-glycero-3-phosphoethanolamine (n-C18:0) transporter via facilitated diffusion (periplasm), no gene assigned.
- 2-Acyl-sn-glycero-3-phosphoethanolamine (n-C18:1) [periplasm] -> 2-Acyl-sn-glycero-3-phosphoethanolamine (n-C18:1) [cytosol]. 2-Acyl-sn-glycero-3-phosphoethanolamine (n-C18:1) transporter via facilitated diffusion (periplasm), no gene assigned.
- 2-Acyl-sn-glycero-3-phosphoglycerol (n-C18:0) [periplasm] -> 2-Acyl-sn-glycero-3-phosphoglycerol (n-C18:0) [cytosol]. 2-Acyl-sn-glycero-3-phosphoglycerol (n-C18:0) transporter via facilitated diffusion (periplasm), no gene assigned.
- H+ [periplasm] + 2-Dehydro-D-gluconate [periplasm] -> H+ [cytosol] + 2-Dehydro-D-gluconate [cytosol]. 2DHGLCNkt tpp, no gene assigned.
- ATP [cytosol] + H2O [cytosol] + D-Alanyl-D-alanine [periplasm] -> ADP [cytosol] + D-Alanyl-D-alanine [cytosol] + H+ [cytosol] + Phosphate [cytosol]. D-alanyl-D-alanine (DalaDala) transport via ABC system (periplasm), no gene assigned.
- L-Alanine [periplasm] + H+ [periplasm] -> L-Alanine [cytosol] + H+ [cytosol]. L-alanine transport in via proton symport (periplasm), encoded by WP_057739704.1.
- L-Arabinose [cytosol] + H+ [periplasm] -> H+ [cytosol] + L-Arabinose [periplasm]. L-arabinose transport via proton antiport (periplasm), encoded by WP_057741576.1.
- ATP [cytosol] + H2O [cytosol] + L-Arginine [periplasm] -> ADP [cytosol] + L-Arginine [cytosol] + H+ [cytosol] + Phosphate [cytosol]. L-arginine transport via ABC system (periplasm) (EC 3.6.3.21), encoded by WP_057739504.1 and WP_057742065.1.
- Agmatine [cytosol] + L-Arginine [periplasm] <-> L-Arginine [cytosol] + Agmatine [periplasm]. Arginine/agmatine antiport (periplasm), encoded by WP_057741410.1.
- Phosphoenolpyruvate [cytosol] + L-Ascorbate [periplasm] -> L-ascorbate-6-phosphate [cytosol] + Pyruvate [cytosol]. L-ascorbate transport via PEP:Pyr PTS (periplasm), no gene assigned.
- Beta-Alanine [periplasm] + H+ [periplasm] -> Beta-Alanine [cytosol] + H+ [cytosol]. Beta-alanine transport in via proton symport (periplasm), encoded by WP_057739704.1.
- ATP [cytosol] + H2O [cytosol] + Calcium [periplasm] -> ADP [cytosol] + Calcium [cytosol] + H+ [cytosol] + Phosphate [cytosol]. Calcium transport via ABC system (periplasm) (EC 3.6.3.8), encoded by WP_057740452.1.
- Phosphoenolpyruvate [cytosol] + Cellobiose [extracellular space] -> Pyruvate [cytosol] + 6pgg c [cytosol]. Cellobiose transport via PEPPyr PTS, encoded by WP_057741239.1 and WP_057741473.1 and WP_057741820.1.
- L-Carnitine [periplasm] + H+ [periplasm] <-> L-Carnitine [cytosol] + H+ [cytosol]. L-carnitine outward transport (H+ antiport), encoded by WP_057741879.1.
- D-Alanine [periplasm] + H+ [periplasm] -> D-Alanine [cytosol] + H+ [cytosol]. D-alanine transport in via proton symport (periplasm), encoded by WP_057739704.1.
- H+ [periplasm] + D Arabinose [cytosol] -> H+ [cytosol] + D Arabinose [periplasm]. D-arabinose transport via proton antiport (periplasm), encoded by WP_057739439.1 or WP_057741576.1.
- H+ [periplasm] + D-Serine [periplasm] -> H+ [cytosol] + D-Serine [cytosol]. D-serine transport in via proton symport (periplasm), encoded by WP_057739704.1.
- Formaldehyde [periplasm] <-> Formaldehyde [cytosol]. Formaldehyde transport via diffusion (periplasm), spontaneous (no gene).
- ATP [cytosol] + Enterochelin [cytosol] + H2O [cytosol] -> ADP [cytosol] + H+ [cytosol] + Phosphate [cytosol] + Enterochelin [periplasm]. Enterochelin transport2 via ABC system periplasm, encoded by WP_057741365.1.
- L-Galactonate [periplasm] + H+ [periplasm] -> L-Galactonate [cytosol] + H+ [cytosol]. L-galactonate transport via proton symport (periplasm), encoded by WP_057740196.1.
- D-Galactonate [periplasm] + H+ [periplasm] -> D-Galactonate [cytosol] + H+ [cytosol]. D-galactonate transport via proton symport (periplasm), encoded by WP_057740196.1.
- D-Galactose [periplasm] + H+ [periplasm] -> D-Galactose [cytosol] + H+ [cytosol]. D-galactose transport in via proton symport (periplasm), encoded by WP_057741087.1.
- D-Galacturonate [periplasm] + H+ [periplasm] <-> D-Galacturonate [cytosol] + H+ [cytosol]. D-galacturonate transport via proton symport, reversible (periplasm), no gene assigned.
- D-Glucose [periplasm] + H+ [periplasm] -> D-Glucose [cytosol] + H+ [cytosol]. D-glucose transport in via proton symport (periplasm), encoded by WP_057741087.1.
- (R)-Glycerate [periplasm] + H+ [periplasm] <-> (R)-Glycerate [cytosol] + H+ [cytosol]. D-glycerate transport via proton symport, reversible (periplasm), encoded by WP_057740196.1.
- Glycine [periplasm] + H+ [periplasm] -> Glycine [cytosol] + H+ [cytosol]. Glycine transport in via proton symport (periplasm), encoded by WP_057739704.1.
- Guanine [periplasm] + H+ [periplasm] -> Guanine [cytosol] + H+ [cytosol]. Guanine transport in via proton symport (periplasm), no gene assigned.
- Guanine [periplasm] <-> Guanine [cytosol]. Guanine transport via diffusion (periplasm), encoded by WP_057740691.1.
- H2O [periplasm] <-> H2O [cytosol]. H2O transport via diffusion (periplasm), spontaneous (no gene).
- Hydrogen sulfide [cytosol] -> Hydrogen sulfide [periplasm]. H2s transport (periplasm), spontaneous (no gene).
- ATP [cytosol] + H2O [cytosol] + L-Histidine [periplasm] -> ADP [cytosol] + H+ [cytosol] + L-Histidine [cytosol] + Phosphate [cytosol]. L-histidine transport via ABC system (periplasm) (EC 3.6.3.21), encoded by WP_057739504.1 and WP_057742065.1.
- H+ [periplasm] + L-Histidine [periplasm] <-> H+ [cytosol] + L-Histidine [cytosol]. L-histidine reversible transport via proton symport (periplasm), no gene assigned.
- Lactose [cytosol] + H+ [periplasm] -> H+ [cytosol] + Lactose [periplasm]. Lactose transport via proton aniport (periplasm), encoded by WP_057741576.1.
- ATP [cytosol] + H2O [cytosol] + L-Lysine [periplasm] -> ADP [cytosol] + H+ [cytosol] + L-Lysine [cytosol] + Phosphate [cytosol]. L-lysine transport via ABC system (periplasm) (EC 3.6.3.21), encoded by WP_057739504.1 and WP_057742065.1.
- H+ [periplasm] + L-Lysine [periplasm] -> H+ [cytosol] + L-Lysine [cytosol]. L-lysine transport in via proton symport (periplasm), encoded by WP_057740958.1.
- ATP [cytosol] + H2O [cytosol] + 1,2-didodecanoyl-sn-glycerol 3-phosphate [cytosol] -> ADP [cytosol] + H+ [cytosol] + Phosphate [cytosol] + 1,2-didodecanoyl-sn-glycerol 3-phosphate [periplasm]. Phosphatidate transport via ABC system (n-C12:0, periplasm), encoded by WP_057739590.1.
- ATP [cytosol] + H2O [cytosol] + 1,2-ditetradecanoyl-sn-glycerol 3-phosphate [cytosol] -> ADP [cytosol] + H+ [cytosol] + Phosphate [cytosol] + 1,2-ditetradecanoyl-sn-glycerol 3-phosphate [periplasm]. Phosphatidate transport via ABC system (n-C14:0, periplasm), encoded by WP_057739590.1.
- ATP [cytosol] + H2O [cytosol] + 1,2-dihexadecanoyl-sn-glycerol 3-phosphate [cytosol] -> ADP [cytosol] + H+ [cytosol] + Phosphate [cytosol] + 1,2-dihexadecanoyl-sn-glycerol 3-phosphate [periplasm]. Phosphatidate transport via ABC system (n-C16:0, periplasm), encoded by WP_057739590.1.
- ATP [cytosol] + H2O [cytosol] + 1,2-dioctadecanoyl-sn-glycerol 3-phosphate [cytosol] -> ADP [cytosol] + H+ [cytosol] + Phosphate [cytosol] + 1,2-dioctadecanoyl-sn-glycerol 3-phosphate [periplasm]. Phosphatidate transport via ABC system (n-C18:0, periplasm), encoded by WP_057739590.1.
- ATP [cytosol] + H2O [cytosol] + 1,2-dioctadec-11-enoyl-sn-glycerol 3-phosphate [cytosol] -> ADP [cytosol] + H+ [cytosol] + Phosphate [cytosol] + 1,2-dioctadec-11-enoyl-sn-glycerol 3-phosphate [periplasm]. Phosphatidate transport via ABC system (n-C18:1, periplasm), encoded by WP_057739590.1.
- ATP [cytosol] + H2O [cytosol] + Phosphatidylethanolamine (didodecanoyl, n-C12:0) [cytosol] -> ADP [cytosol] + H+ [cytosol] + Phosphate [cytosol] + Phosphatidylethanolamine (didodecanoyl, n-C12:0) [periplasm]. Phosphatidylethanolamine transport via ABC system (n-C12:0, periplasm), encoded by WP_057739590.1 or WP_057741363.1.
- ATP [cytosol] + H2O [cytosol] + Phosphatidylethanolamine (ditetradecanoyl, n-C14:0) [cytosol] -> ADP [cytosol] + H+ [cytosol] + Phosphate [cytosol] + Phosphatidylethanolamine (ditetradecanoyl, n-C14:0) [periplasm]. Phosphatidylethanolamine transport via ABC system (n-C14:0, periplasm), encoded by WP_057739590.1.
- ATP [cytosol] + H2O [cytosol] + Phosphatidylethanolamine (ditetradec-7-enoyl, n-C14:1) [cytosol] -> ADP [cytosol] + H+ [cytosol] + Phosphate [cytosol] + Phosphatidylethanolamine (ditetradec-7-enoyl, n-C14:1) [periplasm]. Phosphatidylethanolamine transport via ABC system (n-C14:1, periplasm), encoded by WP_057739590.1.
- ATP [cytosol] + H2O [cytosol] + Phosphatidylethanolamine (dihexadecanoyl, n-C16:0) [cytosol] -> ADP [cytosol] + H+ [cytosol] + Phosphate [cytosol] + Phosphatidylethanolamine (dihexadecanoyl, n-C16:0) [periplasm]. Phosphatidylethanolamine transport via ABC system (n-C16:0, periplasm), encoded by WP_057739590.1 or WP_057741363.1.
- ATP [cytosol] + H2O [cytosol] + Phosphatidylethanolamine (dioctadecanoyl, n-C18:0) [cytosol] -> ADP [cytosol] + H+ [cytosol] + Phosphate [cytosol] + Phosphatidylethanolamine (dioctadecanoyl, n-C18:0) [periplasm]. Phosphatidylethanolamine transport via ABC system (n-C18:0, periplasm), encoded by WP_057739590.1 or WP_057741363.1.
- ATP [cytosol] + H2O [cytosol] + Phosphatidylethanolamine (dioctadec-11-enoyl, n-C18:1) [cytosol] -> ADP [cytosol] + H+ [cytosol] + Phosphate [cytosol] + Phosphatidylethanolamine (dioctadec-11-enoyl, n-C18:1) [periplasm]. Phosphatidylethanolamine transport via ABC system (n-C18:1, periplasm), encoded by WP_057739590.1 or WP_057741363.1.
- ATP [cytosol] + H2O [cytosol] + Phosphatidylglycerol (dioctadecanoyl, n-C18:0) [cytosol] -> ADP [cytosol] + H+ [cytosol] + Phosphate [cytosol] + Phosphatidylglycerol (dioctadecanoyl, n-C18:0) [periplasm]. Phosphatidylglycerol transport via ABC system (n-C18:0, periplasm), encoded by WP_057739590.1.
- H+ [periplasm] + L-Proline [periplasm] <-> H+ [cytosol] + L-Proline [cytosol]. L-proline reversible transport via proton symport (periplasm), encoded by WP_057741879.1.
- Ornithine [cytosol] + Putrescine [periplasm] <-> Putrescine [cytosol] + Ornithine [periplasm]. Putrescine/ornithine antiporter (periplasm), encoded by WP_057741167.1.
- H+ [periplasm] + Putrescine [periplasm] -> H+ [cytosol] + Putrescine [cytosol]. Putrescine transport in via proton symport, encoded by WP_057741167.1.
- ATP [cytosol] + H2O [cytosol] + Salmochelin-S4 [cytosol] -> ADP [cytosol] + H+ [cytosol] + Phosphate [cytosol] + Salmochelin-S4 [periplasm]. Salmochelin S4 transport via ABC system periplasm, encoded by WP_057741365.1.
- D-Carnitine [periplasm] + H+ [periplasm] <-> D-Carnitine [cytosol] + H+ [cytosol]. D-carnitine outward transport (H+ antiport), encoded by WP_057741879.1.
- D-Carnitine [cytosol] + L-Carnitine [periplasm] -> L-Carnitine [cytosol] + D-Carnitine [periplasm]. L-carnitine/D-carnitine antiporter (periplasm), no gene assigned.
- ATP [cytosol] + L-Cysteine [cytosol] + H2O [cytosol] -> ADP [cytosol] + H+ [cytosol] + Phosphate [cytosol] + L-Cysteine [periplasm]. L-cysteine export via ABC system (cytoplasm to periplasm) (EC 3.6.3.21), no gene assigned.
- ATP [cytosol] + H2O [cytosol] + L-Cysteine [periplasm] -> ADP [cytosol] + L-Cysteine [cytosol] + H+ [cytosol] + Phosphate [cytosol]. L-cysteine uptake via ABC system (periplasm) (EC 3.6.3.21), encoded by WP_057740072.1 and WP_057740173.1 and WP_057741030.1.
- H+ [periplasm] + Melibiose [periplasm] -> H+ [cytosol] + Melibiose [cytosol]. Melibiose transport in via symport (periplasm), encoded by WP_057740185.1 or WP_057741397.1 or WP_083487297.1.
- Melibiose [cytosol] + H+ [periplasm] -> H+ [cytosol] + Melibiose [periplasm]. Melibiose transport in via antiport (periplasm), encoded by WP_057741576.1.

Genes: WP_057739704.1, WP_057741576.1, WP_057739504.1, WP_057742065.1, WP_057741410.1, WP_057740452.1, WP_057741239.1, WP_057741473.1, WP_057741820.1, WP_057741879.1, WP_057740072.1, WP_057740173.1, WP_057741030.1, WP_057739439.1, WP_057741365.1, WP_057740196.1, WP_057741087.1, WP_057740691.1, WP_057740958.1, WP_057740185.1, WP_057741397.1, WP_083487297.1, WP_057739590.1, WP_057741363.1, WP_057741167.1

Subsystem: Transport, Inner Membrane